Pathway: Thiamine metabolism - Streptomyces rectiverticillatus
KEGG pathway srk00730
Organism: Streptomyces rectiverticillatus (Prokaryotes > Bacteria > Actinomycetota > Streptomyces)
Projected from a reference pathway through KEGG orthologs, so not all of it need apply to this organism.
Class: Metabolism > Metabolism of cofactors and vitamins

[Thiamine biosynthesis, prokaryotes, AIR (+ DXP/glycine) => TMP/TPP (module M00895, partly present)]
(1) Sulfur-carrier protein => Adenylyl-[sulfur-carrier protein]. Reaction R07459. No gene is listed for this step.
(2) Adenylyl-[sulfur-carrier protein] => Thiocarboxy-[sulfur-carrier protein]. Reaction R07461. No gene is listed for this step.
(3) New starting compound: Glycine => Iminoglycine. Glycine + Oxygen <=> Iminoglycine + Hydrogen peroxide (R07463, EC 1.4.3.19). Catalysed by glycine oxidase: thiO (FGW37_08860), FGW37_32895.
(4) 1-Deoxy-D-xylulose 5-phosphate + Iminoglycine + Thiocarboxy-[sulfur-carrier protein] => 2-[(2R,5Z)-2-Carboxy-4-methylthiazol-5(2H)-ylidene]ethyl phosphate. 1-Deoxy-D-xylulose 5-phosphate + Iminoglycine + Thiocarboxy-[sulfur-carrier protein] <=> 2-[(2R,5Z)-2-Carboxy-4-methylthiazol-5(2H)-ylidene]ethyl phosphate + Sulfur-carrier protein + 2 H2O (R10247, EC 2.8.1.10). Catalysed by thiazole synthase: FGW37_08870.
(5) 2-[(2R,5Z)-2-Carboxy-4-methylthiazol-5(2H)-ylidene]ethyl phosphate => 2-(2-Carboxy-4-methylthiazol-5-yl)ethyl phosphate. Reaction R09977. No gene is listed for this step.
(6) New starting compound: Aminoimidazole ribotide => 4-Amino-2-methyl-5-(phosphooxymethyl)pyrimidine. Aminoimidazole ribotide + S-Adenosyl-L-methionine <=> 4-Amino-2-methyl-5-(phosphooxymethyl)pyrimidine + 5'-Deoxyadenosine + L-Methionine + Formate + CO (R03472, EC 4.1.99.17). Catalysed by phosphomethylpyrimidine synthase: thiC (FGW37_16865).
(7) 4-Amino-2-methyl-5-(phosphooxymethyl)pyrimidine => 4-Amino-5-hydroxymethyl-2-methylpyrimidine diphosphate. ATP + 4-Amino-2-methyl-5-(phosphooxymethyl)pyrimidine <=> ADP + 4-Amino-5-hydroxymethyl-2-methylpyrimidine diphosphate (R04509, EC 2.7.4.7). Catalysed by hydroxymethylpyrimidine/phosphomethylpyrimidine kinase: thiD (FGW37_23530).
(8) 4-Amino-5-hydroxymethyl-2-methylpyrimidine diphosphate + 2-(2-Carboxy-4-methylthiazol-5-yl)ethyl phosphate => Thiamin monophosphate. 4-Amino-5-hydroxymethyl-2-methylpyrimidine diphosphate + 2-(2-Carboxy-4-methylthiazol-5-yl)ethyl phosphate <=> Thiamin monophosphate + Diphosphate + CO2 (R10712, EC 2.5.1.3). Catalysed by thiamine-phosphate pyrophosphorylase: FGW37_08845.
(9) Thiamin monophosphate => Thiamin diphosphate. ATP + Thiamin monophosphate <=> ADP + Thiamin diphosphate (R00617, EC 2.7.4.16). Catalysed by thiamine-monophosphate kinase: FGW37_23525.

[Thiamine salvage pathway, HMP/HET => TMP (module M00899, partly present)]
(1) 5-(2-Hydroxyethyl)-4-methylthiazole => 4-Methyl-5-(2-phosphooxyethyl)thiazole. Reaction R04448. No gene is listed for this step.
(2) New starting compound: 4-Amino-5-hydroxymethyl-2-methylpyrimidine => 4-Amino-2-methyl-5-(phosphooxymethyl)pyrimidine. ATP + 4-Amino-5-hydroxymethyl-2-methylpyrimidine <=> ADP + 4-Amino-2-methyl-5-(phosphooxymethyl)pyrimidine (R03471, EC 2.7.1.49). Catalysed by hydroxymethylpyrimidine/phosphomethylpyrimidine kinase: thiD.
(3) 4-Amino-2-methyl-5-(phosphooxymethyl)pyrimidine => 4-Amino-5-hydroxymethyl-2-methylpyrimidine diphosphate. Reaction R04509 (thiD), as in step 7 of module M00895.
(4) 4-Amino-5-hydroxymethyl-2-methylpyrimidine diphosphate + 4-Methyl-5-(2-phosphooxyethyl)thiazole => Thiamin monophosphate. 4-Amino-5-hydroxymethyl-2-methylpyrimidine diphosphate + 4-Methyl-5-(2-phosphooxyethyl)thiazole <=> Diphosphate + Thiamin monophosphate (R03223, EC 2.5.1.3). Catalysed by thiamine-phosphate pyrophosphorylase: FGW37_08845.

[Further reactions]
* Thiamin monophosphate => Thiamine. Thiamin monophosphate + H2O <=> Thiamine + Orthophosphate (R02135, EC 3.1.3.100). Catalysed by ribosome biogenesis GTPase / thiamine phosphate phosphatase: rsgA (FGW37_21830), rsgA (FGW37_25680).
* Thiamin diphosphate => Thiamin monophosphate. Thiamin diphosphate + H2O <=> Thiamin monophosphate + Orthophosphate (R00615, EC 3.6.1.15, 3.6.1.-). Catalysed by nucleoside-triphosphatase: FGW37_01115; ribosome biogenesis GTPase / thiamine phosphate phosphatase: rsgA.
* Thiamin diphosphate => Thiamin triphosphate. Thiamin diphosphate + ADP <=> Thiamin triphosphate + AMP (R11319, EC 2.7.4.3). Catalysed by adenylate kinase: FGW37_14145.
* D-Glyceraldehyde 3-phosphate + Pyruvate => 1-Deoxy-D-xylulose 5-phosphate. Pyruvate + D-Glyceraldehyde 3-phosphate <=> 1-Deoxy-D-xylulose 5-phosphate + CO2 (R05636, EC 2.2.1.7). Catalysed by 1-deoxy-D-xylulose-5-phosphate synthase: dxs (FGW37_25260), dxs (FGW37_27105).
* [Enzyme]-cysteine + L-Cysteine => [Enzyme]-S-sulfanylcysteine. [Enzyme]-cysteine + L-Cysteine <=> [Enzyme]-S-sulfanylcysteine + L-Alanine (R07460, EC 2.8.1.7). Catalysed by cysteine desulfurase: FGW37_09080, FGW37_23120.

[Compounds on the reference map, across all species]
NAD+; Pyridoxal phosphate; Pyruvate; Glycine; Thiamin diphosphate; L-Tyrosine; L-Cysteine; D-Glyceraldehyde 3-phosphate; Thiamine; Thiamin monophosphate; 4-Amino-5-hydroxymethyl-2-methylpyrimidine; Thiamine acetic acid; Thiamin triphosphate; Aminoimidazole ribotide; 5-(2-Hydroxyethyl)-4-methylthiazole; 4-Methyl-5-(2-phosphooxyethyl)thiazole; 4-Amino-2-methyl-5-(phosphooxymethyl)pyrimidine; 4-Amino-5-hydroxymethyl-2-methylpyrimidine diphosphate; Thiamine aldehyde; 1-Deoxy-D-xylulose 5-phosphate; Iminoglycine; Sulfur-carrier protein; [Enzyme]-cysteine; [Enzyme]-S-sulfanylcysteine; Adenylyl-[sulfur-carrier protein]; Thiocarboxy-[sulfur-carrier protein]; N-Formyl-4-amino-5-aminomethyl-2-methylpyrimidine; 2-[(2R,5Z)-2-Carboxy-4-methylthiazol-5(2H)-ylidene]ethyl phosphate; 2-(2-Carboxy-4-methylthiazol-5-yl)ethyl phosphate; 4-Amino-5-aminomethyl-2-methylpyrimidine; ADP-5-ethyl-4-methylthiazole-2-carboxylate

[Related pathways]
* Glycolysis / Gluconeogenesis; Purine metabolism; Glycine, serine and threonine metabolism; Cysteine and methionine metabolism; Phenylalanine, tyrosine and tryptophan biosynthesis; Vitamin B6 metabolism
